D-alanine biosynthesis in Actinocatenispora comari

Class: Amino-acid biosynthesis. Proteins placed by automatic annotation (unreviewed entries).

Sub-pathway: D-alanine from L-alanine
Step 1 of 1: alanine racemase (EC 5.1.1.1). Genes: alr (NUM_20620, A0A8J4ADP9)
  L-alanine = D-alanine [RHEA:20249]
